Removal of superoxide radicals

Organism: Leersia perrieri
Source: Plant Reactome R-LPE-1119403

Inferred computationally, by protein orthology, from the curated rice pathway; names of forms and residue numbers follow that pathway's proteins.

Part of: Reactive oxygen species (ROS) homeostasis

Steps, following the curated links (steps without a link are placed after those that make their inputs):

Step 1. Superoxide dismutase cytosol
H+ + O2.- → O2 + H2O2
Compartment: cytosol
Catalyst: SOD/SODCC, superoxide dismutase copper chaperone activity
Where:
  O2.- = superoxide
  SOD/SODCC = any of LPERR07G22320, LPERR03G15180
Follows, from another pathway: RBOHs generate superoxide from oxygen in plasma membrane (in Generation of superoxide radicals)
Followed by: step 2

Step 2. Catalase cytosol
2 H2O2 → H2O + O2
Compartment: cytosol
Catalyst: catalase cytosol
Where:
  catalase cytosol = any of LPERR03G11640, LPERR08G19570

Step 3. Superoxide dismutase mt
H+ + O2.- → O2 + H2O2
Compartment: mitochondrial matrix
Catalyst: LPERR05G09090 [mitochondrion]
Follows, from another pathway: RBOHs generate superoxide from oxygen during respiration in the mitochondria (in Generation of superoxide radicals)

Step 4. Superoxide dismutase plastid
2 H+ [plastid stroma] + O2.- [plastid stroma] → H2O2 [plastid stroma] + O2 [plastid]
Catalyst: SOD/SODCC [plastid], superoxide dismutase activity (EC 1.15.1.1)
Follows, from another pathway: RBOH generate superoxide from oxygen in plastid (in Generation of superoxide radicals)
Leads on, in another pathway, to: Removal of superoxide radicals

Members (7): LPERR03G11640, LPERR03G15180, LPERR05G09090, LPERR06G00940, LPERR07G22320, LPERR08G19570, LPERR12G03010